FMN biosynthesis in Jezberella montanilacus

Class: Cofactor biosynthesis. Proteins placed by automatic annotation (unreviewed entries).

Sub-pathway: FMN from riboflavin (ATP route)
Step 1 of 1: riboflavin kinase (EC 2.7.1.26); FAD synthase (EC 2.7.7.2). Genes: BCM14_0530 (A0A2T0XJJ7)
  riboflavin + ATP = FMN + ADP + H(+) [RHEA:14357]
  FMN + ATP + H(+) = FAD + diphosphate [RHEA:17237]
